Organism: Convivina intestini. Proteins placed by automatic annotation (unreviewed entries).

Member: glucose-6-phosphate isomerase (EC 5.3.1.9). Genes: pgi (C7384_10961, A0A2U1D6E9)
  alpha-D-glucose 6-phosphate = beta-D-fructose 6-phosphate [RHEA:11816]
Member: triose-phosphate isomerase (EC 5.3.1.1). Genes: tpiA (C7384_1122, A0A2U1D4D1)
  D-glyceraldehyde 3-phosphate = dihydroxyacetone phosphate [RHEA:18585]

Pathway: gluconeogenesis (carbohydrate biosynthesis) in Convivina intestini.
